Organism: Alcanivorax borkumensis SK2, genome GCF_000009365.1 (Gammaproteobacteria); 12 of 16 orthologous groups of one pathway present.

- RsmA, 16S rRNA A1518 and A1519 N6-dimethyltransferase RsmA/KsgA/DIM1 (COG0030; EC 2.1.1.182): ABO_RS10530 (WP_011589327.1, 280 aa)
  adenosine(1518)/adenosine(1519) in 16S rRNA + 4 S-adenosyl-L-methionine = N(6)-dimethyladenosine(1518)/N(6)-dimethyladenosine(1519) in 16S rRNA + 4 S-adenosyl-L-homocysteine + 4 H(+)
- RsmB, 16S rRNA C967 or C1407 C5-methylase, RsmB/RsmF family (COG0144; EC 2.1.1.176): ABO_RS00645 (WP_148201411.1, 443 aa)
  cytidine(967) in 16S rRNA + S-adenosyl-L-methionine = 5-methylcytidine(967) in 16S rRNA + S-adenosyl-L-homocysteine + H(+)
- RsmC, 16S rRNA G1207 or 23S rRNA G1835 methylase RsmC/RlmG (COG2813; EC 2.1.1.172;EC 2.1.1.174): ABO_RS07500 (WP_041704954.1, 390 aa), ABO_RS08230 (WP_011588867.1, 325 aa)
  guanosine(1207) in 16S rRNA + S-adenosyl-L-methionine = N(2)-methylguanosine(1207) in 16S rRNA + S-adenosyl-L-homocysteine + H(+); guanosine(1835) in 23S rRNA + S-adenosyl-L-methionine = N(2)-methylguanosine(1835) in 23S rRNA + S-adenosyl-L-homocysteine + H(+)
- RsmD, 16S rRNA G966 N2-methylase RsmD (COG0742; EC 2.1.1.171): ABO_RS13095 (WP_050731521.1, 204 aa)
  guanosine(966) in 16S rRNA + S-adenosyl-L-methionine = N(2)-methylguanosine(966) in 16S rRNA + S-adenosyl-L-homocysteine + H(+)
- RsmE, 16S rRNA U1498 N3-methylase RsmE (COG1385; EC 2.1.1.193): ABO_RS00450 (WP_011587388.1, 240 aa), ABO_RS07185 (WP_231868096.1, 283 aa)
  uridine(1498) in 16S rRNA + S-adenosyl-L-methionine = N(3)-methyluridine(1498) in 16S rRNA + S-adenosyl-L-homocysteine + H(+)
- RsmG, 16S rRNA G527 N7-methylase RsmG (COG0357; EC 2.1.1.170): ABO_RS13985 (WP_011590006.1, 204 aa)
  guanosine(527) in 16S rRNA + S-adenosyl-L-methionine = N(7)-methylguanosine(527) in 16S rRNA + S-adenosyl-L-homocysteine
- RmsH, 16S rRNA C1402 N4-methylase RsmH (COG0275; EC 2.1.1.199): ABO_RS03050 (WP_011587876.1, 312 aa)
  cytidine(1402) in 16S rRNA + S-adenosyl-L-methionine = N(4)-methylcytidine(1402) in 16S rRNA + S-adenosyl-L-homocysteine + H(+)
- RsmI, 16S rRNA C1402 (ribose-2'-O) methylase RsmI (COG0313; EC 2.1.1.198): ABO_RS03035 (WP_011587873.1, 275 aa)
  cytidine(1402) in 16S rRNA + S-adenosyl-L-methionine = 2'-O-methylcytidine(1402) in 16S rRNA + S-adenosyl-L-homocysteine + H(+)
- RimM, 16S rRNA maturation factor RimM (COG0806): ABO_RS04125 (WP_011588083.1, 196 aa)
- RsuA, 16S rRNA U516 or 23S rRNA U2605 pseudouridylate synthase RsuA (COG1187; EC 5.4.99.19): ABO_RS05675 (WP_035458714.1, 241 aa), ABO_RS07190 (WP_011588668.1, 280 aa), ABO_RS12960 (WP_011589808.1, 229 aa), ABO_RS14225 (WP_011588563.1, 206 aa)
  uridine(516) in 16S rRNA = pseudouridine(516) in 16S rRNA
- YbeY, 16S rRNA maturation RNase YbeY (COG0319): ABO_RS09960 (WP_011589215.1, 175 aa)
- RlmE, 16S rRNA U1369 methylase RlmE/FtsJ (COG0293): ABO_RS01630 (WP_011587617.1, 208 aa)
Not found in this genome: IMP4 (COG2136), Nop10 (COG2260), Tsr3 (COG2042), GAR1 (COG3277)

Pathway or system: 16S rRNA modification.
